# Protein biosynthesis > ribosome biogenesis > large ribosomal subunit (LSU) > LSU proteome > component RPL10

Organism: Cardamine hirsuta
Source: MapMan bin assignment (PLAZA 5.0)

Genes assigned to this bin (3):
- CARHR014750
- CARHR025030
- CARHR062810

Identifier: 17.1.2.1.9
Parent bin: Protein biosynthesis > ribosome biogenesis > large ribosomal subunit (LSU) > LSU proteome
